Inositol phosphate metabolism - Xanthomonas hortorum pv. gardneri
KEGG pathway xga00562
Organism: Xanthomonas hortorum pv. gardneri (Prokaryotes > Bacteria > other Gammaproteobacteria > Xanthomonas)
Derived from the reference map by orthology, which does not show that the pathway is active here.
Class: Metabolism > Carbohydrate metabolism

## Reactions
- 1D-myo-Inositol 3-phosphate => myo-Inositol. 1D-myo-Inositol 3-phosphate + H2O <=> myo-Inositol + Orthophosphate (R01187, EC 3.1.3.25). Catalysed by myo-inositol-1(or 4)-monophosphatase: BI317_11235.
- 1-Phosphatidyl-D-myo-inositol => Inositol 1-phosphate. 1-Phosphatidyl-D-myo-inositol + H2O <=> Inositol 1-phosphate + 1,2-Diacyl-sn-glycerol (R03332, EC 3.1.4.3). Catalysed by phospholipase C: BI317_05915, BI317_17840.
- Inositol 1-phosphate => myo-Inositol. Inositol 1-phosphate + H2O <=> myo-Inositol + Orthophosphate (R01185, EC 3.1.3.25). Catalysed by myo-inositol-1(or 4)-monophosphatase: BI317_11235.
- 3-Oxopropanoate => Acetyl-CoA. 3-Oxopropanoate + CoA + NAD+ <=> Acetyl-CoA + CO2 + NADH + H+ (R00705, EC 1.2.1.18, 1.2.1.27). Catalysed by malonate-semialdehyde dehydrogenase (acetylating) / methylmalonate-semialdehyde dehydrogenase: BI317_07670.
- 3-Oxopropanoate => Acetyl-CoA. 3-Oxopropanoate + CoA + NADP+ <=> Acetyl-CoA + CO2 + NADPH + H+ (R00706, EC 1.2.1.18). Catalysed by malonate-semialdehyde dehydrogenase (acetylating) / methylmalonate-semialdehyde dehydrogenase: BI317_07670.
- Glycerone phosphate => D-Glyceraldehyde 3-phosphate. D-Glyceraldehyde 3-phosphate <=> Glycerone phosphate (R01015, EC 5.3.1.1). Catalysed by triosephosphate isomerase (TIM): BI317_09120.
- myo-Inositol 4-phosphate => myo-Inositol. myo-Inositol 4-phosphate + H2O <=> myo-Inositol + Orthophosphate (R01186, EC 3.1.3.25). Catalysed by myo-inositol-1(or 4)-monophosphatase: BI317_11235.
- Phytic acid => D-myo-Inositol 1,2,4,5,6-pentakisphosphate. Phytic acid + H2O <=> D-myo-Inositol 1,2,4,5,6-pentakisphosphate + Orthophosphate (R03371, EC 3.1.3.8). Catalysed by 3-phytase: BI317_10240.
- Phytic acid => Inositol 1,2,3,5,6-pentakisphosphate. Phytic acid + H2O <=> Inositol 1,2,3,5,6-pentakisphosphate + Orthophosphate (R03372, EC 3.1.3.26). Catalysed by 4-phytase / acid phosphatase: BI317_04905.
